EMBL GEMs Glycomyces arizonensis DSM 44726: Arginine and proline metabolism
Organism: Glycomyces arizonensis DSM 44726
23 reactions and 21 genes.
The model file names no subsystems; reactions are grouped by the subsystem or pathway that their identifiers have in BiGG, VMH, KEGG or MetaCyc, so a group may be only a fragment of its pathway.

- N2-Acetyl-L-ornithine + H2O → Acetate + Ornithine in the cytosol. Acetylornithine deacetylase (EC 3.5.1.16), encoded by WP_026923897.1 or WP_026923938.1.
- Carbamoyl phosphate + Ornithine ⇌ L-Citrulline + H+ + Phosphate in the cytosol. Ornithine carbamoyltransferase (EC 2.1.3.3), encoded by WP_026925010.1.
- L-Aspartate + ATP + L-Citrulline → AMP + N(omega)-(L-Arginino)succinate + H+ + Diphosphate in the cytosol. Argininosuccinate synthase (EC 6.3.4.5), encoded by WP_026925012.1.
- N(omega)-(L-Arginino)succinate ⇌ L-Arginine + Fumarate in the cytosol. Argininosuccinate lyase (EC 4.3.2.1), encoded by WP_026925013.1.
- N2-Acetyl-L-ornithine + 2-Oxoglutarate ⇌ N-Acetyl-L-glutamate 5-semialdehyde + L-Glutamate in the cytosol. Acetylornithine transaminase (EC 2.6.1.11), encoded by WP_026925009.1.
- N-Acetyl-L-glutamate 5-semialdehyde + Nicotinamide adenine dinucleotide phosphate + Phosphate ⇌ N-Acetyl-L-glutamyl 5-phosphate + H+ + Nicotinamide adenine dinucleotide phosphate - reduced in the cytosol. N-acetyl-g-glutamyl-phosphate reductase (EC 1.2.1.38), encoded by WP_035738589.1.
- N-Acetyl-L-glutamate 5-semialdehyde + H2O → Acetate + L-Glutamate 5-semialdehyde in the cytosol. N-acetylornithine deacetylase, encoded by WP_026923897.1 or WP_026923938.1.
- L-Glutamate 5-semialdehyde → 1-Pyrroline-5-carboxylate + H+ + H2O in the cytosol. L-glutamate 5-semialdehyde dehydratase (spontaneous), spontaneous (no gene).
- 1-Pyrroline-5-carboxylate + 2 H2O + Nicotinamide adenine dinucleotide → L-Glutamate + H+ + Nicotinamide adenine dinucleotide - reduced in the cytosol. 1-pyrroline-5-carboxylate dehydrogenase (EC 1.5.1.12), encoded by WP_026924477.1 or WP_026924646.1.
- Acetyl-CoA + L-Glutamate → N-Acetyl-L-glutamate + Coenzyme A + H+ in the cytosol. N-acetylglutamate synthase (EC 2.3.1.1), encoded by WP_026925007.1.
- N-Acetyl-L-glutamate + ATP → N-Acetyl-L-glutamyl 5-phosphate + ADP in the cytosol. Acetylglutamate kinase (EC 2.7.2.8), encoded by WP_026925008.1.
- 1-Pyrroline-5-carboxylate + 2 H+ + Nicotinamide adenine dinucleotide phosphate - reduced → Nicotinamide adenine dinucleotide phosphate + L-Proline in the cytosol. Pyrroline-5-carboxylate reductase (EC 1.5.1.2), encoded by WP_026922963.1.
- Flavin adenine dinucleotide oxidized + L-Proline → 1-Pyrroline-5-carboxylate + Flavin adenine dinucleotide reduced + H+ in the cytosol. Proline dehydrogenase (EC 1.5.99.8), encoded by WP_026924288.1 or WP_026924477.1.
- 1-Pyrroline-5-carboxylate + 2 H+ + Nicotinamide adenine dinucleotide - reduced → Nicotinamide adenine dinucleotide + L-Proline in the cytosol. Pyrroline-5-carboxylate reductase(nadh) (EC 1.5.99.8), encoded by WP_026922963.1.
- S-Adenosyl-L-methionine + H+ → S-Adenosylmethioninamine + CO2 in the cytosol. Adenosylmethionine decarboxylase (EC 4.1.1.50), no gene assigned.
- S-Adenosylmethioninamine + Putrescine → 5-Methylthioadenosine + H+ + Spermidine in the cytosol. Spermidine synthase (EC 2.5.1.16), encoded by WP_026925036.1.
- 5-Methylthioadenosine + H2O → 5-Methylthio-D-ribose + Adenine in the cytosol. Methylthioadenosine nucleosidase (EC 3.2.2.9), encoded by WP_026923480.1.
- H2O + L-Prolinylglycine → Glycine + L-Proline in the cytosol. Aminopeptidase (pro-gly), encoded by WP_026924569.1.
- 2 ATP + L-Glutamine + H2O + Bicarbonate → 2 ADP + Carbamoyl phosphate + L-Glutamate + 2 H+ + Phosphate in the cytosol. Carbamoyl-phosphate synthase (glutamine-hydrolysing) (EC 6.3.5.5), encoded by WP_026923079.1 or WP_026923080.1.
- 2-Oxoglutarate + Putrescine → 4-Aminobutanal + L-Glutamate in the cytosol. Putrescine Transaminase (EC 2.6.1.82), no gene assigned.
- 4-Aminobutanal + H2O + Nicotinamide adenine dinucleotide → 4-Aminobutanoate + 2 H+ + Nicotinamide adenine dinucleotide - reduced in the cytosol. Aminobutyraldehyde dehydrogenase (EC 1.2.1.3), encoded by WP_026924226.1 or WP_026925310.1.
- H2O + Nicotinamide adenine dinucleotide + Succinic semialdehyde → 2 H+ + Nicotinamide adenine dinucleotide - reduced + Succinate in the cytosol. Succinate-semialdehyde dehydrogenase (NAD) (EC 1.2.1.24), encoded by WP_026923340.1.
- H2O + Nicotinamide adenine dinucleotide phosphate + Succinic semialdehyde → 2 H+ + Nicotinamide adenine dinucleotide phosphate - reduced + Succinate in the cytosol. Succinate-semialdehyde dehydrogenase (NADP) (EC 1.2.1.79), encoded by WP_026923340.1.